Organism: Eucalyptus grandis

Inferred computationally, by protein orthology, from the curated rice pathway; names of forms and residue numbers follow that pathway's proteins.

Steps (the source gives no order):

Step 1: Lipoxygenase
Inputs: LINA + O2
Outputs: 13-HPOD
Takes place in: cytosol
Where:
  LINA = linoleic acid
  13-HPOD = 13(S)-HPODE

Step 2: O2+linolenate->13-HPOT
Inputs: ALA + O2
Outputs: 13-HPOT
Takes place in: cytosol
Catalysed by: Linoleate 13S-lipoxygenase., linoleate 13S-lipoxygenase activity (EC 1.13.11.12)
Where:
  ALA = alpha-linolenic acid
  13-HPOT = (9Z,11E,13S,15Z)-13-hydroperoxyoctadeca-9,11,15-trienoic acid
  Linoleate 13S-lipoxygenase. = any of LOC104422979, Homologues of lipoxygenase (LOC_OS02G10120.1), LOC104430084
  Homologues of lipoxygenase (LOC_OS02G10120.1) = any of EUGRSUZ_J00824, LOC104421563, LOC104421561, LOC104421559, EUGRSUZ_L01891, LOC104423499, LOC104430084
Follows, from another pathway: a phosphatidylcholine+H2O->a 1-acyl-2-lyso-glycerophosphocholine+linolenate

Genes (8): EUGRSUZ_J00824, EUGRSUZ_L01891, LOC104421559, LOC104421561, LOC104421563, LOC104422979, LOC104423499, LOC104430084

Name of the pathway: 13-LOX and 13-HPL pathway
Plant Reactome R-EGR-1119618; GO: lipoxygenase pathway (GO:0019372)

Part of: Secondary metabolism